N-acetylneuraminate degradation in Marinisporobacter balticus

Class: Amino-sugar metabolism. Proteins placed by automatic annotation (unreviewed entries).

Sub-pathway: D-fructose 6-phosphate from N-acetylneuraminate
Step 5 of 5: glucosamine-6-phosphate deaminase (EC 3.5.99.6). Genes: nagB (EV214_10799, A0A4R2KRM7)
  alpha-D-glucosamine 6-phosphate + H2O = beta-D-fructose 6-phosphate + NH4(+) [RHEA:12172]
